Vesicle trafficking > post-Golgi trafficking > vesicle tethering > RAB-GTPase membrane association > RAB-GTPase geranylgeranyltransferase (RGT) complex > accessory subunit
Zoysia japonica ssp. nagirizaki, MapMan bin assignment (PLAZA 5.0)

Identifier: 22.3.4.4.1.3
Parent bin: Vesicle trafficking > post-Golgi trafficking > vesicle tethering > RAB-GTPase membrane association > RAB-GTPase geranylgeranyltransferase (RGT) complex

Genes assigned to this bin (1):
- Zjn_sc00043.1.g02590.1.sm.mkhc
